Pathway: Citrate cycle (TCA cycle) - Labeo rohita (rohu)
KEGG pathway lroh00020
Organism: Labeo rohita (rohu) (Eukaryotes > Animals > Fishes > Cypriniformes)
Derived from the reference map by orthology, which does not show that the pathway is active here.
Class: Metabolism > Carbohydrate metabolism

The citrate cycle (TCA cycle, Krebs cycle) is an important aerobic pathway for the final steps of the oxidation of carbohydrates and fatty acids. The cycle starts with acetyl-CoA, the activated form of acetate, derived from glycolysis and pyruvate oxidation for carbohydrates and from beta oxidation of fatty acids. The two-carbon acetyl group in acetyl-CoA is transferred to the four-carbon compound of oxaloacetate to form the six-carbon compound of citrate. In a series of reactions two carbons in citrate are oxidized to CO2 and the reaction pathway supplies NADH for use in the oxidative phosphorylation and other metabolic processes. The pathway also supplies important precursor metabolites including 2-oxoglutarate. At the end of the cycle the remaining four-carbon part is transformed back to oxaloacetate. According to the genome sequence data, many organisms seem to lack genes for the full cycle, but contain genes for specific segments.

## Citrate cycle (TCA cycle, Krebs cycle) (module M00009, complete in this genome)
Step 1: Acetyl-CoA + Oxaloacetate <=> Citrate. Citrate + CoA <=> Acetyl-CoA + H2O + Oxaloacetate (R00351, EC 2.3.3.1). Catalysed by citrate synthase: cs (127154782).
Step 2: Citrate <=> Isocitrate. Citrate <=> cis-Aconitate + H2O (R01325, EC 4.2.1.3). Catalysed by aconitate hydratase: aco2 (127174022), aco1 (127169012). Then: Isocitrate <=> cis-Aconitate + H2O (R01900, EC 4.2.1.3). Catalysed by aconitate hydratase: aco2, aco1. Alternatively: Citrate <=> Isocitrate (R01324, EC 4.2.1.3). Catalysed by aconitate hydratase: aco2, aco1.
Step 3: Isocitrate => 2-Oxoglutarate. Isocitrate + NADP+ <=> Oxalosuccinate + NADPH + H+ (R01899, EC 1.1.1.42). Catalysed by isocitrate dehydrogenase: idh1 (127171102), idh2 (127180365). Then: Oxalosuccinate <=> 2-Oxoglutarate + CO2 (R00268, EC 1.1.1.42). Catalysed by isocitrate dehydrogenase: idh1, idh2. Alternatively: Isocitrate + NADP+ <=> 2-Oxoglutarate + CO2 + NADPH + H+ (R00267, EC 1.1.1.42). Catalysed by isocitrate dehydrogenase: idh1, idh2. Alternatively: Isocitrate + NAD+ <=> 2-Oxoglutarate + CO2 + NADH + H+ (R00709, EC 1.1.1.41). Catalysed by isocitrate dehydrogenase (NAD+): idh3g (127154830), 127155329, idh3a (127156693), idh3b (127152142).
Step 4: 2-Oxoglutarate + Enzyme N6-(lipoyl)lysine => [Dihydrolipoyllysine-residue succinyltransferase] S-succinyldihydrolipoyllysine. 2-Oxoglutarate + Thiamin diphosphate <=> 3-Carboxy-1-hydroxypropyl-ThPP + CO2 (R00621, EC 1.2.4.2). Catalysed by 2-oxoglutarate dehydrogenase E1 component: ogdhb (127172231), ogdha (127169333), ogdhl (127175066). Then: 3-Carboxy-1-hydroxypropyl-ThPP + Enzyme N6-(lipoyl)lysine <=> [Dihydrolipoyllysine-residue succinyltransferase] S-succinyldihydrolipoyllysine + Thiamin diphosphate (R03316, EC 1.2.4.2). Catalysed by 2-oxoglutarate dehydrogenase E1 component: ogdhb, ogdha, ogdhl. Alternatively: 2-Oxoglutarate + Enzyme N6-(lipoyl)lysine <=> [Dihydrolipoyllysine-residue succinyltransferase] S-succinyldihydrolipoyllysine + CO2 (R01700, EC 1.2.4.2). Catalysed by 2-oxoglutarate dehydrogenase E1 component: ogdhb, ogdha, ogdhl.
Step 5: [Dihydrolipoyllysine-residue succinyltransferase] S-succinyldihydrolipoyllysine <=> Succinyl-CoA + Enzyme N6-(dihydrolipoyl)lysine. Succinyl-CoA + Enzyme N6-(dihydrolipoyl)lysine <=> CoA + [Dihydrolipoyllysine-residue succinyltransferase] S-succinyldihydrolipoyllysine (R02570, EC 2.3.1.61). Catalysed by 2-oxoglutarate dehydrogenase E2 component (dihydrolipoamide succinyltransferase): dlst (127179822).
Step 6: Enzyme N6-(dihydrolipoyl)lysine <=> Enzyme N6-(lipoyl)lysine. Enzyme N6-(dihydrolipoyl)lysine + NAD+ <=> Enzyme N6-(lipoyl)lysine + NADH + H+ (R07618, EC 1.8.1.4). Catalysed by dihydrolipoyl dehydrogenase: dldh (127156780).
Step 7: Succinyl-CoA <=> Succinate. GTP + Succinate + CoA <=> GDP + Orthophosphate + Succinyl-CoA (R00432, EC 6.2.1.4). Catalysed by succinyl-CoA synthetase alpha subunit: suclg1 (127163848); succinyl-CoA synthetase beta subunit: sucla2 (127166516), suclg2 (127173035). Alternatively: ITP + Succinate + CoA <=> IDP + Orthophosphate + Succinyl-CoA (R00727, EC 6.2.1.4). Catalysed by succinyl-CoA synthetase alpha subunit: suclg1; succinyl-CoA synthetase beta subunit: sucla2, suclg2.
Step 8: Succinate <=> Fumarate. Quinone + Succinate <=> Hydroquinone + Fumarate (R02164, EC 1.3.5.1). Catalysed by succinate dehydrogenase (ubiquinone) flavoprotein subunit: sdha (127182009); succinate dehydrogenase (ubiquinone) iron-sulfur subunit: 127154834, sdhb (127157364); succinate dehydrogenase (ubiquinone) cytochrome b560 subunit: sdhc (127177351); succinate dehydrogenase (ubiquinone) membrane anchor subunit: sdhda (127164874), sdhdb (127176854).
Step 9: Fumarate <=> (S)-Malate. (S)-Malate <=> Fumarate + H2O (R01082, EC 4.2.1.2). Catalysed by fumarate hydratase, class II: fh (127174464).
Step 10: (S)-Malate <=> Oxaloacetate. (S)-Malate + NAD+ <=> Oxaloacetate + NADH + H+ (R00342, EC 1.1.1.37). Catalysed by malate dehydrogenase: mdh1aa (127167928), mdh1ab (127180245); malate dehydrogenase: mdh2 (127172313).

## Pyruvate oxidation, pyruvate => acetyl-CoA (module M00307, complete in this genome)
Step 1: Pyruvate + Thiamin diphosphate => 2-(alpha-Hydroxyethyl)thiamine diphosphate. Pyruvate + Thiamin diphosphate <=> 2-(alpha-Hydroxyethyl)thiamine diphosphate + CO2 (R00014, EC 1.2.4.1). Catalysed by pyruvate dehydrogenase E1 component subunit alpha: pdha1b (127155429), pdha1a (127165557); pyruvate dehydrogenase E1 component subunit beta: pdhb (127154006).
Step 2: 2-(alpha-Hydroxyethyl)thiamine diphosphate + Enzyme N6-(lipoyl)lysine <=> [Dihydrolipoyllysine-residue acetyltransferase] S-acetyldihydrolipoyllysine + Thiamin diphosphate (R03270, EC 1.2.4.1). Catalysed by pyruvate dehydrogenase E1 component subunit alpha: pdha1b, pdha1a; pyruvate dehydrogenase E1 component subunit beta: pdhb.
Step 3: [Dihydrolipoyllysine-residue acetyltransferase] S-acetyldihydrolipoyllysine <=> Acetyl-CoA + Enzyme N6-(dihydrolipoyl)lysine. Acetyl-CoA + Enzyme N6-(dihydrolipoyl)lysine <=> CoA + [Dihydrolipoyllysine-residue acetyltransferase] S-acetyldihydrolipoyllysine (R02569, EC 2.3.1.12). Catalysed by pyruvate dehydrogenase E2 component (dihydrolipoyllysine-residue acetyltransferase): dlat (127152660).
  Alternative to steps 1-3: Pyruvate => Acetyl-CoA. Pyruvate + CoA + NAD+ <=> Acetyl-CoA + CO2 + NADH + H+ (R00209, EC 1.2.1.104). Catalysed by pyruvate dehydrogenase E1 component subunit alpha: pdha1b, pdha1a; pyruvate dehydrogenase E1 component subunit beta: pdhb; dihydrolipoyl dehydrogenase: dldh; pyruvate dehydrogenase E2 component (dihydrolipoyllysine-residue acetyltransferase): dlat.
Step 4: Enzyme N6-(dihydrolipoyl)lysine <=> Enzyme N6-(lipoyl)lysine. Reaction R07618 (dldh), as in step 6 of module M00009.

## Further reactions
  Acetyl-CoA + Oxaloacetate <=> Citrate. ATP + Citrate + CoA <=> ADP + Orthophosphate + Acetyl-CoA + Oxaloacetate (R00352, EC 2.3.3.8). Catalysed by ATP citrate (pro-S)-lyase: aclyb (127174118), aclya (127163108).
  Oxaloacetate => Phosphoenolpyruvate. GTP + Oxaloacetate <=> GDP + Phosphoenolpyruvate + CO2 (R00431, EC 4.1.1.32). Catalysed by phosphoenolpyruvate carboxykinase (GTP): pck2 (127155629), pck1 (127166854).
  Oxaloacetate => Phosphoenolpyruvate. ITP + Oxaloacetate <=> IDP + Phosphoenolpyruvate + CO2 (R00726, EC 4.1.1.32). Catalysed by phosphoenolpyruvate carboxykinase (GTP): pck2, pck1.
  Pyruvate => Oxaloacetate. ATP + Pyruvate + HCO3- <=> ADP + Orthophosphate + Oxaloacetate (R00344, EC 6.4.1.1). Catalysed by pyruvate carboxylase: pcxb (127168095), pcxa (127153078).

## Compounds on the reference map, across all species
Pyruvate; Acetyl-CoA; 2-Oxoglutarate; Oxaloacetate; Succinate; Thiamin diphosphate; Phosphoenolpyruvate; Succinyl-CoA; Fumarate; (S)-Malate; Citrate; Isocitrate; cis-Aconitate; 2-(alpha-Hydroxyethyl)thiamine diphosphate; Oxalosuccinate; 3-Carboxy-1-hydroxypropyl-ThPP; Enzyme N6-(lipoyl)lysine; Enzyme N6-(dihydrolipoyl)lysine; [Dihydrolipoyllysine-residue succinyltransferase] S-succinyldihydrolipoyllysine; [Dihydrolipoyllysine-residue acetyltransferase] S-acetyldihydrolipoyllysine

## Modules complete in this genome
  Citrate cycle, first carbon oxidation, oxaloacetate => 2-oxoglutarate (M00010)
  Citrate cycle, second carbon oxidation, 2-oxoglutarate => oxaloacetate (M00011)
  Gluconeogenesis, oxaloacetate => fructose-6P (M00003)
  Citrate cycle (TCA cycle, Krebs cycle) (M00009)
  Pyruvate oxidation, pyruvate => acetyl-CoA (M00307)

## Related pathways
  Glycolysis / Gluconeogenesis; Ascorbate and aldarate metabolism; Fatty acid biosynthesis; Fatty acid elongation; Fatty acid degradation; Oxidative phosphorylation; Arginine biosynthesis; Alanine, aspartate and glutamate metabolism; Valine, leucine and isoleucine degradation; Tyrosine metabolism; D-Amino acid metabolism; Glyoxylate and dicarboxylate metabolism
